Chromatin organisation > chromatin structure
Lonicera japonica, MapMan bin assignment (PLAZA 5.0)

Identifier: 12.1
Parent bin: Chromatin organisation
Child terms with annotated genes: Chromatin organisation > chromatin structure > DNA wrapping (34); Chromatin organisation > chromatin structure > DNA bridging (6); Chromatin organisation > chromatin structure > DNA bending (9); Chromatin organisation > chromatin structure > structure modulation (2)

Chromatin organisation > chromatin structure > DNA wrapping (34):
Lj3C935T11, Lj9A678T38, Lj7P371T24, Lj3P387T15, Lj8A165T102, Lj2P246T9, Lj1C40T17, Lj7P617T30, Lj2A1057T50, Lj2P1056T29, Lj1P213T21, Lj9P503T17, Lj2C100T3, Lj7P716T42, Lj7P568T21, Lj4C899T8, Lj1A862T75, Lj2P649T42, Lj2P24T54, Lj4P695T33, Lj1C1107G17, Lj2P1004T8, Lj1P862T23, Lj2P1162T17, Lj5C67T14,
Lj4C217T10, Lj2C540T8, Lj2P1057T25, Lj2P1005T26, Lj4A793T53, Lj5C436T4, Lj1A157T42, Lj1C56T17, Lj2P1056T25

Chromatin organisation > chromatin structure > DNA bridging (6):
- Lj1A60T59
- Lj3C780T16
- Lj4A217T63
- Lj2P1156T38
- Lj3C793T5
- Lj2P1202T14

Chromatin organisation > chromatin structure > DNA bending (9):
Lj8A210T88, Lj4A16T126, Lj2C76T27, Lj2P499T18, Lj8A183T36, Lj9C364G10, Lj4C236T3, Lj3C954T14, Lj6A553G29

Chromatin organisation > chromatin structure > structure modulation (2):
Lj1C889G5, Lj8C178T12
